Organism: Halanaerobium praevalens DSM 2228. Proteins placed by automatic annotation (unreviewed entries).

Sub-pathway: D-glyceraldehyde 3-phosphate and acetaldehyde from 2-deoxy-alpha-D-ribose 1-phosphate
Step 2 of 2: deoxyribose-phosphate aldolase (EC 4.1.2.4). Genes: deoC (Hprae_0099, E3DLZ8), deoC (Hprae_0664, E3DQ67)
  2-deoxy-D-ribose 5-phosphate = D-glyceraldehyde 3-phosphate + acetaldehyde [RHEA:12821]

Pathway: 2-deoxy-D-ribose 1-phosphate degradation (carbohydrate degradation) in Halanaerobium praevalens DSM 2228.
